Organism: Pararhodospirillum photometricum DSM 122. Proteins placed by automatic annotation (unreviewed entries).

Member: acyl phosphate:glycerol-3-phosphate acyltransferase (EC 2.3.1.275). Genes: plsY (RSPPHO_02453, H6SM64)
  an acyl phosphate + sn-glycerol 3-phosphate = a 1-acyl-sn-glycero-3-phosphate + phosphate [RHEA:34075]
Member: phosphate acyltransferase (EC 2.3.1.274). Genes: plsX (RSPPHO_00905, H6SRK2)
  a fatty acyl-[ACP] + phosphate = an acyl phosphate + holo-[ACP] [RHEA:42292]

Pathway: phospholipid metabolism (lipid metabolism) in Pararhodospirillum photometricum DSM 122.
